FMN biosynthesis in Pseudoxanthomonas dokdonensis

Class: Cofactor biosynthesis. Proteins placed by automatic annotation (unreviewed entries).

Sub-pathway: FMN from riboflavin (ATP route)
Step 1 of 1: riboflavin kinase (EC 2.7.1.26); FAD synthase (EC 2.7.7.2). Genes: ABB29_11135 (A0A0R0CHV2)
  riboflavin + ATP = FMN + ADP + H(+) [RHEA:14357]
  FMN + ATP + H(+) = FAD + diphosphate [RHEA:17237]
